A KEGG organism pathway
Organism: Billgrantia diversa (Prokaryotes > Bacteria > other Gammaproteobacteria > Billgrantia)
Projected from a reference pathway through KEGG orthologs, so not all of it need apply to this organism.

[Reaction sequence 1]
Step 1: L-Valine <=> 3-Methyl-2-oxobutanoic acid. L-Valine + 2-Oxoglutarate <=> 3-Methyl-2-oxobutanoic acid + L-Glutamate (R01214, EC 2.6.1.42). Catalysed by branched-chain amino acid aminotransferase: HNO52_08905, HNO52_17745.
Step 2: 3-Methyl-2-oxobutanoic acid => 2-Dehydropantoate. 5,10-Methylenetetrahydrofolate + 3-Methyl-2-oxobutanoic acid + H2O <=> Tetrahydrofolate + 2-Dehydropantoate (R01226, EC 2.1.2.11). Catalysed by 3-methyl-2-oxobutanoate hydroxymethyltransferase: panB (HNO52_19560).
Step 3: 2-Dehydropantoate <=> (R)-Pantoate. (R)-Pantoate + NADP+ <=> 2-Dehydropantoate + NADPH + H+ (R02472, EC 1.1.1.169). Catalysed by 2-dehydropantoate 2-reductase: HNO52_08145, HNO52_14110.
Step 4: New starting compound: L-Aspartate => beta-Alanine. L-Aspartate <=> beta-Alanine + CO2 (R00489, EC 4.1.1.11). Catalysed by aspartate 1-decarboxylase: HNO52_19570.
Step 5: (R)-Pantoate + beta-Alanine => Pantothenate. ATP + (R)-Pantoate + beta-Alanine <=> AMP + Diphosphate + Pantothenate (R02473, EC 6.3.2.1). Catalysed by pantoate--beta-alanine ligase: HNO52_19565.

[Reaction sequence 2]
Step 1: Pantothenate => D-4'-Phosphopantothenate. ATP + Pantothenate <=> ADP + D-4'-Phosphopantothenate (R03018, EC 2.7.1.33). Catalysed by type III pantothenate kinase: HNO52_18470.
Step 2: D-4'-Phosphopantothenate => (R)-4'-Phosphopantothenoyl-L-cysteine. CTP + D-4'-Phosphopantothenate + L-Cysteine <=> CMP + Diphosphate + (R)-4'-Phosphopantothenoyl-L-cysteine (R04231, EC 6.3.2.5). Catalysed by phosphopantothenoylcysteine decarboxylase / phosphopantothenate---cysteine ligase: coaBC (HNO52_02445).
Step 3: (R)-4'-Phosphopantothenoyl-L-cysteine => Pantetheine 4'-phosphate. (R)-4'-Phosphopantothenoyl-L-cysteine <=> Pantetheine 4'-phosphate + CO2 (R03269, EC 4.1.1.36). Catalysed by phosphopantothenoylcysteine decarboxylase / phosphopantothenate---cysteine ligase: coaBC.
Step 4: Pantetheine 4'-phosphate <=> Dephospho-CoA. ATP + Pantetheine 4'-phosphate <=> Diphosphate + Dephospho-CoA (R03035, EC 2.7.7.3). Catalysed by pantetheine-phosphate adenylyltransferase: coaD (HNO52_19150).
Step 5: Dephospho-CoA => CoA. ATP + Dephospho-CoA <=> ADP + CoA (R00130, EC 2.7.1.24). Catalysed by dephospho-CoA kinase: HNO52_11720.

[Further reactions]
* 3-Aminopropanal => beta-Alanine. 3-Aminopropanal + NAD+ + H2O <=> beta-Alanine + NADH + H+ (R00904, EC 1.2.1.3). Catalysed by aldehyde dehydrogenase (NAD+): HNO52_11115.
* Pantetheine 4'-phosphate <=> Dephospho-CoA. Dephospho-CoA + H2O <=> Pantetheine 4'-phosphate + AMP (R03036, EC 3.6.1.9). Catalysed by nucleoside triphosphate diphosphatase: mazG (HNO52_08125).
* CoA + Apo-[acyl-carrier protein] => Acyl-carrier protein + Adenosine 3',5'-bisphosphate. CoA + Apo-[acyl-carrier protein] <=> Adenosine 3',5'-bisphosphate + Acyl-carrier protein (R01625, EC 2.7.8.7). Catalysed by holo-[acyl-carrier protein] synthase: HNO52_08100.
* Acyl-carrier protein => Pantetheine 4'-phosphate + Apo-[acyl-carrier protein]. Acyl-carrier protein + H2O <=> Pantetheine 4'-phosphate + Apo-[acyl-carrier protein] (R01623, EC 3.1.4.14). Catalysed by acyl carrier protein phosphodiesterase: HNO52_10240.
* Pyruvate => (S)-2-Acetolactate. (S)-2-Acetolactate + CO2 <=> 2 Pyruvate (R00226, EC 2.2.1.6). Catalysed by acetolactate synthase I/II/III large subunit: HNO52_05370, HNO52_09715, HNO52_18530; acetolactate synthase I/III small subunit: ilvN (HNO52_18525).
* (S)-2-Acetolactate => (R)-2,3-Dihydroxy-3-methylbutanoate. (R)-2,3-Dihydroxy-3-methylbutanoate + NADP+ <=> (S)-2-Acetolactate + NADPH + H+ (R04439, EC 1.1.1.86). Catalysed by ketol-acid reductoisomerase: ilvC (HNO52_18515).
* (R)-2,3-Dihydroxy-3-methylbutanoate => 3-Methyl-2-oxobutanoic acid. (R)-2,3-Dihydroxy-3-methylbutanoate <=> 3-Methyl-2-oxobutanoic acid + H2O (R04441, EC 4.2.1.9). Catalysed by dihydroxy-acid dehydratase: ilvD (HNO52_15160), ilvD (HNO52_16540).
* 3-Ureidopropionate => beta-Alanine. 3-Ureidopropionate + H2O <=> beta-Alanine + CO2 + Ammonia (R00905, EC 3.5.1.6). Catalysed by beta-ureidopropionase / N-carbamoyl-L-amino-acid hydrolase: HNO52_13520.
* Pantetheine => Pantetheine 4'-phosphate. ATP + Pantetheine <=> ADP + Pantetheine 4'-phosphate (R02971, EC 2.7.1.33). Catalysed by type III pantothenate kinase: HNO52_18470.
* N-((R)-Pantothenoyl)-L-cysteine => (R)-4'-Phosphopantothenoyl-L-cysteine. ATP + N-((R)-Pantothenoyl)-L-cysteine <=> ADP + (R)-4'-Phosphopantothenoyl-L-cysteine (R04391, EC 2.7.1.33). Catalysed by type III pantothenate kinase: HNO52_18470.

The pathway described above: Pantothenate and CoA biosynthesis - Billgrantia diversa
KEGG pathway hamc00770
Class: Metabolism > Metabolism of cofactors and vitamins

[Modules complete in this genome]
* Valine/isoleucine biosynthesis, pyruvate => valine / 2-oxobutanoate => isoleucine (M00019)
* Pantothenate biosynthesis, valine/L-aspartate => pantothenate (M00119)
* Coenzyme A biosynthesis, pantothenate => CoA (M00120)
